Clusters of the STRING functional association network
Organism: Bacillus mycoides

Aminotransferases, class-I, pyridoxal-phosphate-binding site, and Diaminopimelate biosynthesis: ARJ22526.1, ARJ23549.1, dapD, ARJ23576.1, ARJ24282.1
Arginine biosynthesis, and Aspartate/ornithine carbamoyltransferase: ARJ22646.1, argH, argF, argD, argB, argJ, argC, argR, argH-2, argG, nos
Arginine biosynthesis: argF, argD, argB, argJ, argC
L-serine biosynthetic process, and Fatty acid metabolic process: ARJ25149.1, ARJ22803.1, ARJ22804.1, ARJ22805.1, serC
Ribonucleoside monophosphate metabolic process, and Permease family: guaB, glmM, glmS, guaA, pbuG, purE, purK, purB, purC, purS, purQ, purL, purF, purM, purN, purH, purD, glsA, pbuO-2, xpt, pbuX, fhs, thyA, dfrD, glnA, gmk, pyrE, pyrF, pyrD, pyrK, carB, carA, pyrC, pyrB, pyrP, pyrR, nagB, nagA, folD, gcvPB, gcvPA, gcvT, apt, folC, ARJ24066.1, rdgB, murI, ARJ24072.1, ARJ24073.1, hpt-2, gcvH, ARJ24687.1, glyA, B7492_28895, guaC, purA
Ribonucleoside monophosphate metabolic process, and Permease family: guaB, guaA, pbuG, purE, purK, purB, purC, purS, purQ, purL, purF, purM, purN, purH, purD, pbuO-2, xpt, pbuX, fhs, thyA, dfrD, gmk, pyrE, pyrF, pyrD, pyrK, carB, carA, pyrC, pyrB, pyrP, pyrR, folD, gcvPB, gcvPA, gcvT, apt, folC, ARJ24072.1, ARJ24073.1, hpt-2, gcvH, ARJ24687.1, glyA, B7492_28895, guaC, purA
Ribonucleoside monophosphate metabolic process, and Permease family: guaB, guaA, pbuG, purE, purK, purB, purC, purS, purQ, purL, purF, purM, purN, purH, purD, pbuO-2, xpt, pbuX, gmk, pyrE, pyrF, pyrD, pyrK, carB, carA, pyrC, pyrB, pyrP, pyrR, apt, hpt-2, ARJ24687.1, B7492_28895, guaC, purA
Purine ribonucleoside monophosphate metabolic process: guaB, guaA, purE, purK, purB, purC, purS, purQ, purL, purF, purM, purN, purH, purD, gmk, apt, hpt-2, guaC, purA
De novo IMP biosynthetic process: purE, purK, purB, purC, purS, purQ, purL, purF, purM, purN, purH, purD
De novo IMP biosynthetic process: purQ, purF, purM, purN, purH, purD
GMP metabolic process, and Purine salvage: guaA, gmk, apt, hpt-2, guaC
De novo UMP biosynthetic process: pyrE, pyrF, pyrD, pyrK, carB, carA, pyrC, pyrB
Glycine metabolic process, and Tetrahydrofolate interconversion: fhs, thyA, dfrD, folD, gcvPB, gcvPA, gcvT, folC, gcvH, glyA
Glycine catabolic process: gcvPB, gcvPA, gcvT, gcvH, glyA
Mixed, incl. N-acetylglucosamine metabolic process, and D-Glutamine and D-glutamate metabolism: glmM, glmS, glsA, glnA, nagB, nagA, murI
rRNA-binding: gltX, rplK, rplA, rplC, rplD, rplW, rplB, rpsS, rplV, rpsC, rplP, rpmC, rpsQ, rplN, rplX, rplE, rpsH, rplF, rplR, rpmD, rplO, infA, rpsM, rplM, rpsD
Mixed, incl. Cellular modified amino acid biosynthetic process, and Riboflavin metabolism: tadA, tilS, hpt, ftsH, coaX, hslO, pabB, ARJ19855.1, ARJ19856.1, folP, folB, folK, ARJ19860.1, ARJ19861.1, folE, birA, panB, panC, panD, ARJ21355.1, ARJ21566.1, ARJ21829.1, B7492_17520, ribF, coaBC, ARJ23489.1, coaD, ARJ23611.1, ribD, ribE, ribA, ribH
Riboflavin metabolism, and Pantothenate metabolic process: tadA, coaX, birA, panB, panC, panD, ARJ21355.1, ARJ21566.1, ARJ21829.1, B7492_17520, ribF, coaBC, ARJ23489.1, coaD, ARJ23611.1, ribD, ribE, ribA, ribH
Riboflavin metabolism, and Adenosine deaminase activity: tadA, birA, ARJ21355.1, ARJ21829.1, B7492_17520, ribF, ARJ23611.1, ribD, ribE, ribA, ribH
Riboflavin biosynthesis, and Lumazine-binding domain: ARJ21829.1, ribD, ribE, ribA, ribH
rRNA-binding: rplD, rplB, rpsS, rpsC, rplP, rpsQ, rplN, rplE, rpsH, rplF, infA, rpsM, rpsD
rRNA-binding: rplD, rpsS, rpsC, rpsQ, rpsH, infA, rpsM, rpsD
Pantothenate biosynthetic process: panB, panC, panD, ARJ21566.1, ARJ23489.1
Mixed, incl. Tetrahydrofolate biosynthetic process, and IMP salvage: tilS, hpt, ftsH, hslO, pabB, ARJ19855.1, ARJ19856.1, folP, folB, folK, ARJ19860.1, ARJ19861.1, folE
Mixed, incl. tRNA-dihydrouridine synthase, and Anthranilate synthase component I-like: pabB, ARJ19855.1, ARJ19856.1, ARJ19860.1, ARJ19861.1
Histidine metabolism, and Asparagine biosynthesis: aspA, asnB, ARJ21245.1, asnB-2, aspA-2, asnA, asnB-3, ARJ22348.1, ARJ23199.1, hutG, hutI, hutU, hutH, hutP, ARJ23205.1
Asparagine biosynthesis, and Aspartate ammonia-lyase: aspA, asnB, ARJ21245.1, asnB-2, aspA-2, asnA, asnB-3, ARJ22348.1
Histidine metabolism: hutG, hutI, hutU, hutH, hutP
Cysteine and methionine metabolism, and NlpA lipoprotein: cysK, cysE, B7492_01000, ARJ19947.1, metN, ARJ20069.1, ARJ20070.1, MtnK, MtnA, ARJ20161.1, mtnB, cysK-2, mtnN, MtnN, metE, mtnA, mtnK, ARJ23601.1, mtnW, mtnX, mtnB-2, mtnD, tcyP, metH, ARJ23855.1, metB, metC, mccB, mccA, mtnN-3, ARJ23963.1, ARJ24214.1, megL, ARJ24311.1, metK, luxS, ARJ24584.1, ARJ24585.1, metI, metN-2, metA, ARJ24967.1
Cysteine and methionine metabolism: cysK, cysE, MtnK, MtnA, ARJ20161.1, mtnB, cysK-2, mtnN, MtnN, metE, mtnA, mtnK, ARJ23601.1, mtnW, mtnX, mtnB-2, mtnD, tcyP, metH, ARJ23855.1, metB, metC, mccB, mccA, mtnN-3, ARJ23963.1, ARJ24214.1, megL, ARJ24311.1, metK, luxS, metA, ARJ24967.1
Cysteine and methionine metabolism: cysK, cysE, cysK-2, mtnN, MtnN, metE, ARJ23601.1, tcyP, metH, ARJ23855.1, metB, metC, mccB, mccA, mtnN-3, ARJ23963.1, ARJ24214.1, megL, ARJ24311.1, metK, luxS, metA, ARJ24967.1
Cysteine metabolic process, and Homocysteine-binding domain: cysK, cysE, cysK-2, metE, ARJ23601.1, metH, ARJ23855.1, metB, metC, mccB, mccA, ARJ24214.1, megL, ARJ24311.1, metK, metA, ARJ24967.1
Cysteine metabolic process, and Homocysteine-binding domain: cysK, cysE, cysK-2, metH, ARJ23855.1, metB, metC, mccB, mccA, ARJ24311.1, metA, ARJ24967.1
Cys/Met metabolism, pyridoxal phosphate-dependent enzyme, and Homocysteine-binding domain: metH, ARJ23855.1, metB, metC, mccB, mccA
Mixed, incl. UROD/MetE-like superfamily, and Oxidoreductase activity, acting on a sulfur group of donors, disulfide as acceptor: metE, ARJ23601.1, ARJ24214.1, megL, metK
Purine nucleosidase activity, and Detection of stimulus: mtnN, MtnN, mtnN-3, ARJ23963.1, luxS
Amino acid salvage: MtnK, MtnA, ARJ20161.1, mtnB, mtnA, mtnK, mtnW, mtnX, mtnB-2, mtnD
Amino acid salvage: mtnB, mtnW, mtnX, mtnB-2, mtnD
Lipoprotein NlpA family, and NIL domain: metN, ARJ20069.1, ARJ20070.1, ARJ24584.1, ARJ24585.1, metI, metN-2
Large ribosomal subunit, and tRNA-binding: rplB, rplP, rplN, rplE, rplF
